Fluorobenzoate degradation in Sphingomonas sp. MM-1
Subsystem of Path2Models BMID000000142164, a genome-scale metabolic model of Sphingomonas sp. MM-1. It holds 13 reactions and 8 genes.
The model assigns no subsystems; reactions are grouped by the KEGG pathway of their KEGG reaction, so a group may be only a fragment of its pathway. Arrows are two-way because the pipeline did not curate directions.

1. 5-fluoromuconolactone lactonohydrolase (MNXR60664_i), EC 3.1.1.45
   H2O + 5-Fluoromuconolactone <=> 2 H(+) + maleylacetate + fluoride  (intracellular)
   Genes: G432_02555 or G432_10185

2. 4-fluoromuconolactone lactonohydrolase (MNXR60665_i), EC 3.1.1.45
   H2O + 4-Fluoromuconolactone <=> 2 H(+) + maleylacetate + fluoride  (intracellular)
   Genes: G432_02555 or G432_10185

3. 3-fluorocatechol:oxygen 1,2-oxidoreductase (MNXR17853_i), EC 1.13.11.1
   2 H(+) + 2-fluoromuconate <=> dioxygen + 3-fluorocatechol  (intracellular)
   Genes: G432_15105

4. 3-fluorocyclohexadiene-cis,cis-1,2-diol-1-carboxylate:NAD+oxidoreductase (decarboxylating) (MNXR60658_i), EC 1.3.1.25
   H(+) + NAD(+) + 3-Fluorocyclohexadiene-cis,cis-1,2-diol-1-carboxylate <=> H(+) + NADH(2-) + CO(2) + 3-fluorocatechol  (intracellular)
   Genes: G432_15085

5. 4-fluorocyclohexadiene-cis,cis-1,2-diol-1-carboxylate:NAD+oxidoreductase (decarboxylating) (MNXR60660_i), EC 1.3.1.25
   H(+) + NAD(+) + 4-Fluorocyclohexadiene-cis,cis-1,2-diol-1-carboxylate <=> H(+) + NADH(2-) + CO(2) + 4-Fluorocatechol  (intracellular)
   Genes: G432_15085

6. 5-Fluorocyclohexadiene-cis,cis-1,2-diol-1-carboxylate:NAD+oxidoreductase (decarboxylating) (MNXR60659_i), EC 1.3.1.25
   H(+) + NAD(+) + 5-Fluorocyclohexadiene-cis,cis-1,2-diol-1-carboxylate <=> H(+) + NADH(2-) + CO(2) + 4-Fluorocatechol  (intracellular)
   Genes: G432_15085

7. 4-fluorocatechol:oxygen 1,2-oxidoreductase (MNXR44384_i), EC 1.13.11.1
   2 H(+) + 3-Fluoro-cis,cis-muconate <=> dioxygen + 4-Fluorocatechol  (intracellular)
   Genes: G432_15105

8. 3-fluorobenzoate,NADH:oxygen oxidoreductase (1,2-hydroxylating) (MNXR44379_i), EC 1.14.12.10
   H(+) + NADH(2-) + dioxygen + 3-fluorobenzoate <=> NAD(+) + 5-Fluorocyclohexadiene-cis,cis-1,2-diol-1-carboxylate  (intracellular)
   Genes: G432_15090 or G432_15095 or G432_15100

9. 4-fluorobenzoate,NADH:oxygen oxidoreductase (1,2-hydroxylating) (MNXR44380_i), EC 1.14.12.10
   H(+) + NADH(2-) + dioxygen + 4-fluorobenzoate <=> NAD(+) + 4-Fluorocyclohexadiene-cis,cis-1,2-diol-1-carboxylate  (intracellular)
   Genes: G432_15090 or G432_15095 or G432_15100

10. 2-fluorobenzoate,NADH:oxygen oxidoreductase (1,2-hydroxylating) (MNXR44376_i), EC 1.14.12.10
   H(+) + NADH(2-) + dioxygen + 2-fluorobenzoate <=> NAD(+) + 2-Fluorocyclohexadiene-cis,cis-1,2-diol-1-carboxylate  (intracellular)
   Genes: G432_15090 or G432_15095 or G432_15100

11. 2-fluorobenzoate,NADH:oxygen oxidoreductase (1,2-hydroxylating) (MNXR44377_i), EC 1.14.12.10
   H(+) + NADH(2-) + dioxygen + 2-fluorobenzoate <=> NAD(+) + 6-Fluorocyclohexadiene-cis,cis-1,2-diol-1-carboxylate  (intracellular)
   Genes: G432_15090 or G432_15095 or G432_15100

12. 3-fluorobenzoate,NADH:oxygen oxidoreductase (1,2-hydroxylating) (MNXR44378_i), EC 1.14.12.10
   H(+) + NADH(2-) + dioxygen + 3-fluorobenzoate <=> NAD(+) + 3-Fluorocyclohexadiene-cis,cis-1,2-diol-1-carboxylate  (intracellular)
   Genes: G432_15090 or G432_15095 or G432_15100

13. 4-fluoromuconolactone lyase (decyclizing) (MNXR44385_i), EC 5.5.1.1
   H(+) + 3-Fluoro-cis,cis-muconate <=> 4-Fluoromuconolactone  (intracellular)
   Genes: G432_15115